One subsystem of AGORA2 Klebsiella michiganensis 10 5250, a genome-scale metabolic model of Klebsiella michiganensis 10 5250, version 2.01: 3 reactions and 2 genes.
Reactions are grouped by the subsystem they have in other AGORA2 strains.

- 6,7-dihydrobiopterin + proton + Nicotinamide adenine dinucleotide - reduced → Nicotinamide adenine dinucleotide + 5,6,7,8-tetrahydrobiopterin in the cytoplasm. 6, 7-Dihydropteridine Reductase (EC 1.5.1.34), encoded by Klebsiella_michiganensis_10_5250__.RAST.CDS.4888.
- GTP + Water → 7,8-dihydroneopterin 3-triphosphate(4-) + Formate + proton in the cytoplasm. GTP Cyclohydrolase I (EC 3.5.4.16), encoded by Klebsiella_michiganensis_10_5250__.RAST.CDS.1651.
- 6,7-dihydrobiopterin + proton + Nicotinamide adenine dinucleotide phosphate - reduced → Nicotinamide adenine dinucleotide phosphate + 5,6,7,8-tetrahydrobiopterin in the cytoplasm. NADPH:6, 7-Dihydropteridine Oxidoreductase Ec:1.5.1.34, encoded by Klebsiella_michiganensis_10_5250__.RAST.CDS.4888.

Genes: Klebsiella_michiganensis_10_5250__.RAST.CDS.4888, Klebsiella_michiganensis_10_5250__.RAST.CDS.1651

Subsystem: Tetrahydrobiopterin metabolism